EMBL GEMs Caldithrix abyssi DSM 13497 LF13: Murein Recycling
Organism: Caldithrix abyssi DSM 13497 LF13
31 reactions and 22 genes.
The model file names no subsystems; reactions are grouped by the subsystem or pathway that their identifiers have in BiGG, VMH, KEGG or MetaCyc, so a group may be only a fragment of its pathway.

1. D-alanine-D-alanine dipeptidase, EC 3.4.13.22
   D-Alanyl-D-alanine + H2O → 2 D-Alanine  (cytosol)
   Genes: WP_006928650.1

2. Murein D,D-endopeptidase (murein5px4p) (periplasm)
   H2O + Two disacharide linked murein units, pentapeptide crosslinked tetrapeptide (A2pm->D-ala) (middle of chain) → Two linked disacharide pentapeptide and tetrapeptide murein units (uncrosslinked, middle of chain)  (periplasm)
   Genes: WP_006930239.1

3. Murein D,D-endopeptidase (murein4px4px4p) (periplasm)
   H2O + Three disacharide linked murein units (tetrapeptide crosslinked tetrapeptide (A2pm->D-ala) & tetrapeptide corsslinked tetrapeptide (A2pm->D-ala)) (middle of chain) → Three disacharide linked murein units (tetrapeptide crosslinked tetrapeptide (A2pm->D-ala), one uncrosslinked tetrapaptide) (middle of chain)  (periplasm)
   Genes: WP_006930239.1

4. Murein lytic transglycosylase (murein4px4p4p) (periplasm)
   Three disacharide linked murein units (tetrapeptide crosslinked tetrapeptide (A2pm->D-ala), one uncrosslinked tetrapaptide) (middle of chain) → N-Acetyl-D-glucosamine(anhydrous)N-Acetylmuramyl-tetrapeptide + Two disacharide linked murein units, tetrapeptide corsslinked tetrapeptide (A2pm->D-ala) (middle of chain)  (periplasm)
   Genes: WP_006927036.1 or WP_006928530.1 or WP_081475127.1

5. N-Acetyl-D-glucosamine(anhydrous)N-Acetylmuramyl-tetrapeptide amidase (periplasm)
   N-Acetyl-D-glucosamine(anhydrous)N-Acetylmuramyl-tetrapeptide + H2O → L-alanine-D-glutamate-meso-2,6-diaminoheptanedioate-D-alanine + N-Acetyl-D-glucosamine(anhydrous)N-Acetylmuramic acid  (periplasm)
   Genes: WP_006926662.1 or WP_006928808.1 or WP_006929813.1

6. Tetrapeptide (LalaDgluMdapDala) transport via ABC system (periplasm)
   ATP [cytosol] + H2O [cytosol] + L-alanine-D-glutamate-meso-2,6-diaminoheptanedioate-D-alanine [periplasm] → L-alanine-D-glutamate-meso-2,6-diaminoheptanedioate-D-alanine [cytosol] + ADP [cytosol] + H+ [cytosol] + Phosphate [cytosol]

7. Tetrapeptide L,D-carboxypeptidase
   L-alanine-D-glutamate-meso-2,6-diaminoheptanedioate-D-alanine + H2O → L-alanine-D-glutamate-meso-2,6-diaminoheptanedioate + D-Alanine  (cytosol)
   Genes: WP_006928440.1 or WP_006929067.1

8. L-alanyl-gamma-D-glutamyl-meso-diaminopimelate hydrolase
   L-alanine-D-glutamate-meso-2,6-diaminoheptanedioate + H2O → Meso-2,6-Diaminoheptanedioate + L-alanine-D-glutamate  (cytosol)
   Genes: WP_081475031.1

9. L-alanyl-gamma-glutamate epimerase, EC 5.1.1.20
   L-alanine-D-glutamate ⇌ L-alanine-L-glutamate  (cytosol)
   Genes: WP_006928557.1

10. L-alanyl-gamma-L-glutamate peptidase, EC 3.4.13.18
   L-alanine-L-glutamate + H2O → L-Alanine + L-Glutamate  (cytosol)
   Genes: WP_006926821.1

11. GlcNAc-anhMurNAc transport in via proton symport (periplasm)
   N-Acetyl-D-glucosamine(anhydrous)N-Acetylmuramic acid [periplasm] + H+ [periplasm] → N-Acetyl-D-glucosamine(anhydrous)N-Acetylmuramic acid [cytosol] + H+ [cytosol]
   Genes: WP_006930066.1

12. N-Acetyl-D-glucosamine(anhydrous)N-Acetylmuramyl beta -1,4-N-acetylglucosaminidase
   N-Acetyl-D-glucosamine(anhydrous)N-Acetylmuramic acid + H2O → N-Acetyl-D-glucosamine + 1,6-anhydrous-N-Acetylmuramate  (cytosol)
   Genes: WP_006927635.1

13. N-acetylglucosamine kinase, EC 2.7.1.59
   N-Acetyl-D-glucosamine + ATP → N-Acetyl-D-glucosamine 6-phosphate + ADP + H+  (cytosol)

14. 1,6-anhydrous-N-Acetylmuramate kinase
   1,6-anhydrous-N-Acetylmuramate + ATP + H2O → N-acetylmuramate 6-phosphate + ADP + H+  (cytosol)

15. GlcNAc-anhMurNAc tetrapeptide transport in via proton symport (periplasm)
   N-Acetyl-D-glucosamine(anhydrous)N-Acetylmuramyl-tetrapeptide [periplasm] + H+ [periplasm] → N-Acetyl-D-glucosamine(anhydrous)N-Acetylmuramyl-tetrapeptide [cytosol] + H+ [cytosol]
   Genes: WP_006930066.1

16. N-Acetyl-D-glucosamine(anhydrous)N-Acetylmuramyl-tetrapeptide amidase
   N-Acetyl-D-glucosamine(anhydrous)N-Acetylmuramyl-tetrapeptide + H2O → L-alanine-D-glutamate-meso-2,6-diaminoheptanedioate-D-alanine + N-Acetyl-D-glucosamine(anhydrous)N-Acetylmuramic acid  (cytosol)
   Genes: WP_006928808.1

17. N-Acetyl-D-glucosamine(anhydrous)N-Acetylmuramyl-tetrapeptide L,D-carboxypeptidase
   N-Acetyl-D-glucosamine(anhydrous)N-Acetylmuramyl-tetrapeptide + H2O → D-Alanine + N-Acetyl-D-glucosamine(anhydrous)N-Acetylmuramyl-tripeptide  (cytosol)
   Genes: WP_006928440.1 or WP_006929067.1

18. N-Acetyl-D-glucosamine(anhydrous)N-Acetylmuramyl-tripeptide amidase
   N-Acetyl-D-glucosamine(anhydrous)N-Acetylmuramyl-tripeptide + H2O → L-alanine-D-glutamate-meso-2,6-diaminoheptanedioate + N-Acetyl-D-glucosamine(anhydrous)N-Acetylmuramic acid  (cytosol)
   Genes: WP_006928808.1

19. N-Acetyl-D-glucosamine(anhydrous)N-Acetylmuramyl-tripeptide beta -1,4-N-acetylglucosaminidase
   N-Acetyl-D-glucosamine(anhydrous)N-Acetylmuramyl-tripeptide + H2O → N-Acetyl-D-glucosamine + 1,6-anhydrous-N-Acetylmuramyl-tripeptide  (cytosol)
   Genes: WP_006927635.1

20. Anhydrous-N-Acetylmuramyl-tripeptide amidase
   1,6-anhydrous-N-Acetylmuramyl-tripeptide + H2O → L-alanine-D-glutamate-meso-2,6-diaminoheptanedioate + 1,6-anhydrous-N-Acetylmuramate  (cytosol)
   Genes: WP_006928808.1

21. N-Acetyl-D-glucosamine(anhydrous)N-Acetylmuramyl-tetrapeptide beta -1,4-N-acetylglucosaminidase
   N-Acetyl-D-glucosamine(anhydrous)N-Acetylmuramyl-tetrapeptide + H2O → N-Acetyl-D-glucosamine + 1,6-anhydrous-N-Acetylmuramyl-tetrapeptide  (cytosol)
   Genes: WP_006927635.1

22. Anhydrous-N-Acetylmuramyl-tetrapeptide amidase
   1,6-anhydrous-N-Acetylmuramyl-tetrapeptide + H2O → L-alanine-D-glutamate-meso-2,6-diaminoheptanedioate-D-alanine + 1,6-anhydrous-N-Acetylmuramate  (cytosol)
   Genes: WP_006928808.1

23. Anhydrous-N-Acetylmuramyl-tetrapeptide L,D-carboxypeptidase
   1,6-anhydrous-N-Acetylmuramyl-tetrapeptide + H2O → D-Alanine + 1,6-anhydrous-N-Acetylmuramyl-tripeptide  (cytosol)
   Genes: WP_006928440.1 or WP_006929067.1

24. Murein D,D-endopeptidase (murein4px4p) (periplasm)
   H2O + Two disacharide linked murein units, tetrapeptide corsslinked tetrapeptide (A2pm->D-ala) (middle of chain) → Two linked disacharide tetrapeptide murein units (uncrosslinked, middle of chain)  (periplasm)
   Genes: WP_006930239.1

25. Murein lytic transglycosylase (murein4p4p) (periplasm)
   Two linked disacharide tetrapeptide murein units (uncrosslinked, middle of chain) → 2 N-Acetyl-D-glucosamine(anhydrous)N-Acetylmuramyl-tetrapeptide  (periplasm)
   Genes: WP_006927036.1 or WP_006928530.1 or WP_081475127.1

26. Murein L,D-endopeptidase (murein3px3p) (periplasm)
   H2O + Two disacharide linked murein units, tripeptide crosslinked tripeptide (A2pm->A2pm) (middle of chain) → Two linked disacharide tripeptide murein units (uncrosslinked, middle of chain)  (periplasm)
   Genes: WP_006927101.1 or WP_006927443.1 or WP_006927654.1 or WP_006927915.1 or WP_006928373.1 or WP_006929189.1 or WP_006930373.1

27. Murein lytic transglycosylase (murein3p3p) (periplasm)
   Two linked disacharide tripeptide murein units (uncrosslinked, middle of chain) → 2 N-Acetyl-D-glucosamine(anhydrous)N-Acetylmuramyl-tripeptide  (periplasm)
   Genes: WP_006927036.1 or WP_006928530.1 or WP_081475127.1

28. N-Acetyl-D-glucosamine(anhydrous)N-Acetylmuramyl-tripeptide amidase (periplasm)
   N-Acetyl-D-glucosamine(anhydrous)N-Acetylmuramyl-tripeptide + H2O → L-alanine-D-glutamate-meso-2,6-diaminoheptanedioate + N-Acetyl-D-glucosamine(anhydrous)N-Acetylmuramic acid  (periplasm)
   Genes: WP_006926662.1 or WP_006928808.1 or WP_006929813.1

29. GlcNAc-anhMurNAc tripeptide transport in via proton symport (periplasm)
   N-Acetyl-D-glucosamine(anhydrous)N-Acetylmuramyl-tripeptide [periplasm] + H+ [periplasm] → N-Acetyl-D-glucosamine(anhydrous)N-Acetylmuramyl-tripeptide [cytosol] + H+ [cytosol]
   Genes: WP_006930066.1

30. Murein L,D-endopeptidase (murein5px3p) (periplasm)
   H2O + Two disacharide linked murein units, pentapeptide corsslinked tripeptide (A2pm->A2pm) (middle of chain) → Two linked disacharide pentapeptide and tripeptide murein units (uncrosslinked, middle of chain)  (periplasm)
   Genes: WP_006927101.1 or WP_006927443.1 or WP_006927654.1 or WP_006927915.1 or WP_006928373.1 or WP_006929189.1 or WP_006930373.1

31. Murein lytic transglycosylase (murein4p3p) (periplasm)
   Two linked disacharide tetrapeptide and tripeptide murein units (uncrosslinked, middle of chain) → N-Acetyl-D-glucosamine(anhydrous)N-Acetylmuramyl-tripeptide + N-Acetyl-D-glucosamine(anhydrous)N-Acetylmuramyl-tetrapeptide  (periplasm)
   Genes: WP_006927036.1 or WP_006928530.1 or WP_081475127.1

Genes: WP_006928440.1, WP_006929067.1, WP_006928808.1, WP_006926662.1, WP_006929813.1, WP_006927635.1, WP_006930066.1, WP_006928650.1, WP_006928557.1, WP_081475031.1, WP_006926821.1, WP_006930239.1, WP_006927101.1, WP_006927443.1, WP_006927654.1, WP_006927915.1, WP_006928373.1, WP_006929189.1, WP_006930373.1, WP_006927036.1, WP_006928530.1, WP_081475127.1